One subsystem of 9646 (GEMsforTrophicLevels), a genome-scale metabolic model of Ailuropoda melanoleuca: 519 reactions and 66 genes (part 3 of 3).

- H+ + NADPH + 3-oxo-docosa-cis,cis,cis-10,13,16-trienoyl-CoA <-> NADP+ + 3(S)-hydroxy-10,13,16-all-cis-docosatrienoyl-CoA in the endoplasmic reticulum. RE3166R (EC 6.2.1.3), encoded by ELOVL1. PMID 10970790.
- 3(S)-hydroxy-10,13,16-all-cis-docosatrienoyl-CoA <-> H2O + trans,cis,cis,cis-2,10,13,16-docosatetraenoyl-CoA in the endoplasmic reticulum. RE3167R (EC 1.3.1.70), encoded by ELOVL1. PMID 10970790.
- H+ + NADPH + trans,cis,cis,cis-2,10,13,16-docosatetraenoyl-CoA <-> 10,13,16-docosatrienoyl-CoA + NADP+ in the endoplasmic reticulum. RE3168R (EC 2.3.1.16), encoded by ELOVL1. PMID 10970790.
- (6Z,9Z,12Z,15Z)-octadecatetraenoyl-CoA + H+ + malonyl-CoA -> CO2 + CoA + 3-keto-eicosa-8,11,14,17-all-cis-tetraenoyl-CoA in the endoplasmic reticulum. RE3110R (EC 3.3.2.9), encoded by ELOVL1 or ELOVL2 or ELOVL5 or ELOVL6. PMID 10970790.
- H+ + NADPH + 3-keto-eicosa-8,11,14,17-all-cis-tetraenoyl-CoA <-> NADP+ + 3(S)-hydroxy-all-cis-8,11,14,17-eicosatetraenoyl-CoA in the endoplasmic reticulum. RE3112R (EC 3.1.3.59), encoded by ELOVL1. PMID 10970790.
- 3(S)-hydroxy-all-cis-8,11,14,17-eicosatetraenoyl-CoA <-> H2O + eicosa-(2E,8Z,11Z,14Z,17Z)-pentaenoyl-CoA in the endoplasmic reticulum. RE3113R, encoded by ELOVL1. PMID 10970790.
- H+ + NADPH + eicosa-(2E,8Z,11Z,14Z,17Z)-pentaenoyl-CoA <-> (8Z,11Z,14Z,17Z)-eicosatetraenoyl-CoA + NADP+ in the endoplasmic reticulum. RE3106R, encoded by ELOVL1. PMID 10970790.
- (8Z,11Z,14Z,17Z)-eicosatetraenoyl-CoA + H+ + malonyl-CoA -> CO2 + CoA + 3-oxo-docosa-10,13,16,19-all-cis-tetraenoyl-CoA in the endoplasmic reticulum. RE3170R, encoded by ELOVL1 or ELOVL2 or ELOVL5 or ELOVL6. PMID 10970790.
- H+ + NADPH + 3-oxo-docosa-10,13,16,19-all-cis-tetraenoyl-CoA <-> NADP+ + 3(S)-hydroxy-docosa-10,13,16,19-all-cis-tetraenoyl-CoA in the endoplasmic reticulum. RE3171R (EC 6.2.1.3), encoded by ELOVL1. PMID 10970790.
- 3(S)-hydroxy-docosa-10,13,16,19-all-cis-tetraenoyl-CoA <-> H2O + trans,cis,cis,cis,cis-2,10,13,16,19-docosapentaenoyl-CoA in the endoplasmic reticulum. RE3172R, encoded by ELOVL1. PMID 10970790.
- H+ + NADPH + trans,cis,cis,cis,cis-2,10,13,16,19-docosapentaenoyl-CoA <-> 10,13,16,19-docosatetraenoyl-CoA + NADP+ in the endoplasmic reticulum. RE3169R (EC 1.1.1.35), encoded by ELOVL1. PMID 10970790.
- 10,13,16,19-docosatetraenoyl-CoA + H+ + malonyl-CoA -> CO2 + CoA + 3-oxo-tetracosa-12,15,18,21-all-cis-tetraenoyl-CoA in the endoplasmic reticulum. RE3174R, encoded by ELOVL1 or ELOVL2 or ELOVL5 or ELOVL6. PMID 10970790.
- H+ + NADPH + 3-oxo-tetracosa-12,15,18,21-all-cis-tetraenoyl-CoA <-> NADP+ + 3(S)-hydroxy-tetracosa-12,15,18,21-all-cis-tetraenoyl-CoA in the endoplasmic reticulum. RE3175R, encoded by ELOVL1. PMID 10970790.
- H+ + NADPH + 3-oxo-tetracosa-9,12,15,18-all-cis-tetraenoyl-CoA <-> NADP+ + 3(S)-hydroxy-tetracosa-12,15,18,21-all-cis-tetraenoyl-CoA in the endoplasmic reticulum. RE3154 (EC 6.2.1.3), encoded by ELOVL1. PMID 10970790.
- 3(S)-hydroxy-tetracosa-12,15,18,21-all-cis-tetraenoyl-CoA <-> H2O + 2-trans-9,12,15,18-all-cis-tetracosapentaenoyl-CoA in the endoplasmic reticulum. RE3155, encoded by ELOVL1. PMID 10970790.
- H+ + NADPH + 2-trans-9,12,15,18-all-cis-tetracosapentaenoyl-CoA <-> NADP+ + Tetracosa-9,12,15,18-All-Cis-Tetraenoyl Coenzyme A in the endoplasmic reticulum. RE3150, encoded by ELOVL1. PMID 10970790.
- 3(S)-hydroxy-tetracosa-12,15,18,21-all-cis-tetraenoyl-CoA <-> H2O + trans,cis,cis,cis,cis-2,12,15,18,21-tetracosapentaenoyl-CoA in the endoplasmic reticulum. RE3176, encoded by ELOVL1. PMID 10970790.
- H+ + NADPH + trans,cis,cis,cis,cis-2,12,15,18,21-tetracosapentaenoyl-CoA <-> 12,15,18,21-tetracosatetraenoyl-CoA + NADP+ in the endoplasmic reticulum. RE3173, encoded by ELOVL1. PMID 10970790.
- (5Z,8Z,11Z,14Z,17Z)-eicosapentaenoyl-CoA + H+ + malonyl-CoA -> CO2 + CoA + 3-oxo-docosa-7,10,13,16,19-all-cis-pentaenoyl-CoA in the endoplasmic reticulum. RE3120R (EC 1.2.1.48), encoded by ELOVL1 or ELOVL2 or ELOVL5 or ELOVL6. PMID 10970790.
- H+ + NADPH + 3-oxo-docosa-7,10,13,16,19-all-cis-pentaenoyl-CoA <-> NADP+ + 3(S)-hydroxy-docosa-7,10,13,16,19-all-cis-pentaenoyl-CoA in the endoplasmic reticulum. RE3121R (EC 6.2.1.24), encoded by ELOVL1. PMID 10970790.
- 3(S)-hydroxy-docosa-7,10,13,16,19-all-cis-pentaenoyl-CoA <-> H2O + 2-trans-7,10,13,16,19-all-cis-docosahexaenoyl-CoA in the endoplasmic reticulum. RE3122R (EC 1.2.1.48), encoded by ELOVL1. PMID 10970790.
- H+ + NADPH + 2-trans-7,10,13,16,19-all-cis-docosahexaenoyl-CoA <-> (7Z,10Z,13Z,16Z,19Z)-docosapentaenoyl-CoA + NADP+ in the endoplasmic reticulum. RE3119R (EC 1.14.11.18), encoded by ELOVL1. PMID 10970790.
- (7Z,10Z,13Z,16Z,19Z)-docosapentaenoyl-CoA + H+ + malonyl-CoA -> CO2 + CoA + 3-oxo-all-cis-6,9,12,15,18-tetracosapentaenoyl-CoA in the endoplasmic reticulum. RE3124R (EC 1.1.1.35), encoded by ELOVL1 or ELOVL2 or ELOVL5 or ELOVL6. PMID 10970790.
- H+ + NADPH + 3-oxo-all-cis-6,9,12,15,18-tetracosapentaenoyl-CoA <-> NADP+ + 3(S)-hydroxy-tetracosa-9,12,15,18,21-all-cis-pentaenoyl-CoA in the endoplasmic reticulum. RE3125R (EC 1.3.3.6), encoded by ELOVL1. PMID 10970790.
- 3(S)-hydroxy-tetracosa-9,12,15,18,21-all-cis-pentaenoyl-CoA <-> H2O + 2-trans-9,12,15,18,21-all-cis-tetracosahexaenoyl-CoA in the endoplasmic reticulum. RE3126R (EC 4.2.1.17), encoded by ELOVL1. PMID 10970790.
- H+ + NADPH + 2-trans-9,12,15,18,21-all-cis-tetracosahexaenoyl-CoA <-> NADP+ + Tetracosa-9,12,15,18,21-All-Cis-Pentaenoyl Coenzyme A in the endoplasmic reticulum. RE3123R, encoded by ELOVL1. PMID 10970790.
- (4Z,7Z,10Z,13Z,16Z,19Z)-docosahexaenoyl-CoA + 3 H+ + NADPH <-> (7Z,10Z,13Z,16Z)-docosatetraenoyl-CoA + NADP+ in the cytosol. RE3147C, no gene assigned. PMID 10970790.
- (7Z,10Z,13Z,16Z)-docosatetraenoyl-CoA + malonyl-CoA -> 3-oxo-tetracosa-9,12,15,18,21-all-cis-pentaenoyl-CoA + CO2 + CoA + H+ in the cytosol. RE3148C, encoded by ELOVL2 or ELOVL5 or ELOVL4 or ELOVL6. PMID 10970790.
- (4Z,7Z,10Z,13Z,16Z,19Z)-docosahexaenoyl-CoA + 3 H+ + NADPH <-> (7Z,10Z,13Z,16Z)-docosatetraenoyl-CoA + NADP+ in the endoplasmic reticulum. RE3147R, encoded by ELOVL1. PMID 10970790.
- (7Z,10Z,13Z,16Z)-docosatetraenoyl-CoA + malonyl-CoA -> CO2 + CoA + H+ + 3-oxo-all-cis-6,9,12,15,18-tetracosapentaenoyl-CoA in the endoplasmic reticulum. RE3148R (EC 1.1.1.50), encoded by ELOVL1 or ELOVL2 or ELOVL5 or ELOVL6. PMID 10970790.
- 2-trans-9,12,15,18-all-cis-tetracosapentaenoyl-CoA + H+ + NADPH <-> NADP+ + Tetracosa-9,12,15,18-All-Cis-Tetraenoyl Coenzyme A in the cytosol. RE3150, no gene assigned. PMID 10970790.
- arachidonyl-CoA + H+ + malonyl-CoA -> CO2 + CoA + 3-oxo-docosa-7,10,13,16-all-cis-tetraenoyl-CoA in the endoplasmic reticulum. RE3151R (EC 1.1.1.145), encoded by ELOVL1 or ELOVL2 or ELOVL5 or ELOVL6. PMID 10970790.
- H+ + NADPH + 3-oxo-docosa-7,10,13,16-all-cis-tetraenoyl-CoA <-> NADP+ + 3(S)-hydroxy-docosa-7,10,13,16-all-cis-tetraenoyl-CoA in the endoplasmic reticulum. RE3152R, encoded by ELOVL1. PMID 10970790.
- 3(S)-hydroxy-docosa-7,10,13,16-all-cis-tetraenoyl-CoA <-> H2O + (2E,7Z,10Z,13Z,16Z)-docosapentaenoyl-CoA in the endoplasmic reticulum. RE3153R, encoded by ELOVL1. PMID 10970790.
- H+ + linoleoyl-CoA + malonyl-CoA -> CO2 + CoA + 3-oxoeicosa-cis,cis-11,14-dienoyl-CoA in the endoplasmic reticulum. RE3161R, encoded by ELOVL1 or ELOVL2 or ELOVL5 or ELOVL6. PMID 10970790.
- H+ + NADPH + 3-oxoeicosa-cis,cis-11,14-dienoyl-CoA <-> NADP+ + (3S)-hydroxy-eicosa-cis,cis-11,14-dienoyl-CoA in the endoplasmic reticulum. RE3162R, encoded by ELOVL1. PMID 10970790.
- (3S)-hydroxy-eicosa-cis,cis-11,14-dienoyl-CoA <-> H2O + trans,cis,cis-2,11,14-eicosatrienoyl-CoA in the endoplasmic reticulum. RE3163R, encoded by ELOVL1. PMID 10970790.
- H+ + NADPH + trans,cis,cis-2,11,14-eicosatrienoyl-CoA <-> (11Z,14Z)-eicosadienoyl-CoA + NADP+ in the endoplasmic reticulum. RE3164R, encoded by ELOVL1. PMID 10970790.
- 3alpha,7alpha,12alpha-trihydroxy-5beta-cholest-24-enoyl-CoA + H2O <-> 24(R),25(R)-Varanoyl Coenzyme A in the mitochondria. Enoyl Coenzyme A Hydratase (EC 4.2.1.17), encoded by HADHA or ECHS1 or EHHADH. PMID 10709654.
- NAD+ + 24(R),25(R)-Varanoyl Coenzyme A <-> H+ + NADH + 24-Oxo-25(R)-Trihydroxycoprostanoyl Coenzyme A in the mitochondria. 3-Hydroxyacyl Coenzyme A Dehydrogenase (EC 1.1.1.35), encoded by HADH or HSD17B10 or HSD17B4 or EHHADH. PMID 10709654.
- 3alpha,7alpha,12alpha-trihydroxy-5beta-cholest-24-enoyl-CoA + H2O <-> 24(R),25(R)-Varanoyl Coenzyme A in the peroxisome. Enoyl Coenzyme A Hydratase (EC 4.2.1.17), encoded by EHHADH. PMID 10709654.
- NAD+ + 24(R),25(R)-Varanoyl Coenzyme A <-> H+ + NADH + 24-Oxo-25(R)-Trihydroxycoprostanoyl Coenzyme A in the peroxisome. 3-Hydroxyacyl Coenzyme A Dehydrogenase (EC 1.1.1.35), encoded by HSD17B4 or EHHADH. PMID 10709654.
- NAD+ + 24(R),25(R)-Varanoyl Coenzyme A <-> H+ + NADH + 24-Oxo-25(R)-Trihydroxycoprostanoyl Coenzyme A in the cytosol. 3-Hydroxyacyl Coenzyme A Dehydrogenase (EC 1.1.1.35), no gene assigned. PMID 10709654.
- O2 + Cis-6-Dodecenoyl Coenzyme A -> H2O2 + trans,cis-lauro-2,6-dienoyl-CoA in the peroxisome. Acyl Coenzyme A Oxidase (EC 1.3.3.6), encoded by ACOX1 or ACOX2 or ACOX3. PMID 11356164, 7775433.
- H+ + NADPH + 2-trans-4-cis-decadienoyl-CoA <-> NADP+ + trans-3-decenoyl-CoA in the cytosol. 3-Hydroxyacyl Coenzyme A Dehydrogenase (EC 1.1.1.35), encoded by HSD17B10. PMID 11356164, 7775433.
- tiglyl-CoA [mitochondria] <-> tiglyl-CoA [cytosol]. Transport of 2-Methylcrotonoyl Coenzyme A into Cytosol, encoded by DBI. PMID 20511713, 11859412, 16908521, 8001684.
- (R)-3-hydroxybutanoyl-CoA [mitochondria] <-> (R)-3-hydroxybutanoyl-CoA [cytosol]. Transport of (R)-3-Hydroxybutanoyl Coenzyme A into Cytosol, encoded by DBI. PMID 20511713, 11859412, 16908521, 8001684.
- O-butanoylcarnitine [cytosol] -> O-butanoylcarnitine [extracellular]. Transport of Butyryl Carnitine into the Extra Cellular Space (EC 1.1.1.62), no gene assigned.
- L-octanoylcarnitine [cytosol] -> L-octanoylcarnitine [extracellular]. Transport of Octanoyl Carnitine into the Extra Cellular Space, no gene assigned.
- decanoic acid [cytosol] <-> decanoic acid [endoplasmic reticulum]. Transport of Decanoate (N-C10:0) into the E.R. by Diffusion, no gene assigned.
- H+ + NADPH + O2 + decanoic acid -> H2O + NADP+ + W-Hydroxydecanoicacid in the endoplasmic reticulum. Fatty Acid Omega Oxidation (Mc10->W-Ohmc10), Endoplasmatic Reticulum, encoded by LOC100472316.
- W-Hydroxydecanoicacid [endoplasmic reticulum] <-> W-Hydroxydecanoicacid [cytosol]. Transport of W-Hydroxydecanoic Acid by Diffusion, no gene assigned. PMID 10331655, 11478366.
- H2O + 2 NAD+ + W-Hydroxydecanoicacid -> 3 H+ + 2 NADH + Sebacicacid in the cytosol. Fatty Acid Omega Oxidation (W-Ohmc10->Dc10), encoded by (ENSAMEG00000025961 or ENSAMEG00000030745) and ADH5.
- ATP + CoA + Sebacicacid -> AMP + PPi + Sebacoyl Coenzyme A in the cytosol. Activation of Sebacic Acidd, no gene assigned.
- Sebacicacid [peroxisome] <-> Sebacicacid [cytosol]. Transport of Sebacic Acid into Cytosol (Diffusion), no gene assigned.
- ATP [cytosol] + cis-erucic acid [extracellular] + CoA [cytosol] -> AMP [cytosol] + PPi [cytosol] + 13-Docosenoyl Coenzyme A [cytosol]. Absorption Or Uptake of 13-Docosenoic Acid into Cells, encoded by SLC27A6 or SLC27A5 or SLC27A2 or SLC27A1 or SLC27A3 or SLC27A4. PMID 16868315, 17901542, 17495600.
- behenic acid [cytosol] <-> behenic acid [endoplasmic reticulum]. Transport of Docosanoic Acid by Diffusion, no gene assigned. PMID 10331655, 11478365.
- behenic acid + 2 H+ + 3 NADPH + 3 O2 -> 4 H2O + 3 NADP+ + Docosanedioicacid in the endoplasmic reticulum. Fatty Acid Omega Oxidation by Hydroxylases (C22->C22Dc), Endoplasmatic Reticulum, encoded by LOC100472316. PMID 15716582, 19783438.
- Docosanedioicacid [endoplasmic reticulum] <-> Docosanedioicacid [cytosol]. Transport of Docosanedioic Acid by Diffusion, no gene assigned. PMID 10331655, 11478366.
- Docosanedioicacid [cytosol] <-> Docosanedioicacid [extracellular]. Excretion of Docosanedioic Acid, no gene assigned. PMID 15716582.
- behenic acid + NADPH + O2 -> H2O + NADP+ + W-Hydroxydocosanoicacid in the endoplasmic reticulum. Fatty Acid Omega Oxidation (C22->W-Ohc22), Endoplasmatic Reticulum, encoded by LOC100472316. PMID 15716582, 19783438.
- W-Hydroxydocosanoicacid [endoplasmic reticulum] <-> W-Hydroxydocosanoicacid [cytosol]. Transport of W-Hydroxydocosanoic Acid by Diffusion, no gene assigned. PMID 10331655, 11478366.
- H2O + 2 NAD+ + W-Hydroxydocosanoicacid -> 2 H+ + 2 NADH + Docosanedioicacid in the cytosol. Fatty Acid Omega Oxidation (W-Ohc22->C22Dc), encoded by (ENSAMEG00000025961 or ENSAMEG00000030745) and ADH5. PMID 15716582.
- (2E)-decenoyl-CoA + CoA + H2O + NAD+ -> acetyl-CoA + H+ + NADH + octanoyl-CoA in the peroxisome. Fatty Acid Beta Oxidation (C10:1->C8:0), Peroxisomal, encoded by HSD17B4 and EHHADH and ACAA1. PMID 20558530.
- (2E)-dodecenoyl-CoA + CoA + H2O + NAD+ -> acetyl-CoA + decanoyl-CoA + H+ + NADH in the peroxisome. Fatty Acid Beta Xoidation (C12:1->C10), Peroxisomal, encoded by HSD17B4 and EHHADH and ACAA1. PMID 10709653, 11296696, 11330072, 16766224.
- 2-hydroxyphytanoyl-CoA + H2O + NADP+ -> formyl-CoA + 2 H+ + NADPH + pristanic acid in the peroxisome. Fatty Acid Alpha Oxidation (2-Hydroxyphytanoyl Coenzyme A) (NADP), Peroxisomal, encoded by (ENSAMEG00000025961 or ENSAMEG00000030745) and HACL1. PMID 11356164, 8144536.
- 2-hydroxyphytanoyl-CoA + H2O + NAD+ -> formyl-CoA + 2 H+ + NADH + pristanic acid in the peroxisome. Fatty Acid Alpha Oxidation (2-Hydroxyphytanoyl Coenzyme A) (NAD), Peroxisomal, encoded by (ENSAMEG00000025961 or ENSAMEG00000030745) and HACL1. PMID 11591435.
- H+ + NADPH + O2 + palmitate -> H2O + NADP+ + 16-hydroxyhexadecanoic acid in the endoplasmic reticulum. Fatty Acid Omega Oxidation (C16->W-Ohc16), Endoplasmatic Reticulum, encoded by LOC100472316. PMID 4703570, 9827430, 15060085.
- 16-hydroxyhexadecanoic acid [endoplasmic reticulum] <-> 16-hydroxyhexadecanoic acid [cytosol]. Transport of W-Hydroxypalmitic Acid by Diffusion, no gene assigned. PMID 10331655, 11478366.
- 16-hydroxyhexadecanoic acid + H2O + 2 NAD+ -> 3 H+ + 2 NADH + Hexadecanediocacid in the cytosol. Fatty Acid Omega Oxidation (W-Ohc16->C16Dc), encoded by (ENSAMEG00000025961 or ENSAMEG00000030745) and ADH5. PMID 15060085.
- Hexadecanediocacid [cytosol] <-> Hexadecanediocacid [endoplasmic reticulum]. Transport of Hexadecanedioc Acid by Diffusion, no gene assigned. PMID 10331655, 11478366.
- ATP + CoA + Hexadecanediocacid -> AMP + PPi + Hexadecanedioyl Coenzyme A in the endoplasmic reticulum. Fatty Acid Activation (C16Dc), Endoplasmatic Reticulum, encoded by ACSL5. PMID 15060085.
- Hexadecanedioyl Coenzyme A [endoplasmic reticulum] <-> Hexadecanedioyl Coenzyme A [cytosol]. Transport of Hexadecanedioyl Coa, encoded by DBI. PMID 20511713, 11859412, 16908521, 8001684.
- Hexadecanedioyl Coenzyme A [endoplasmic reticulum] -> Hexadecanedioyl Coenzyme A [peroxisome]. Transport of Hexadecanedioyl Coa, encoded by DBI. PMID 20511713, 11859412, 16908521, 8001684.
- CoA + H2O + NAD+ + O2 + Hexadecanedioyl Coenzyme A -> acetyl-CoA + H+ + H2O2 + NADH + Tetradecanedioyl Coenzyme A in the peroxisome. Fatty Acid Beta Oxidation (C16Dc->C14Dc), Peroxisomal, encoded by ACOX1 and HSD17B4 and EHHADH and ACAA1. PMID 15060085, 9827430.
- CoA + H2O + NAD+ + O2 + Tetradecanedioyl Coenzyme A -> acetyl-CoA + H+ + H2O2 + NADH + Dodecanedioyl Coenzyme A in the peroxisome. Fatty Acid Beta Oxidation (C14Dc->C12Dc), Peroxisomal, encoded by ACOX1 and HSD17B4 and EHHADH and ACAA1. PMID 15060085, 9827430, 12651823.
- H2O + Dodecanedioyl Coenzyme A -> CoA + H+ + Dodecanedioic Acid in the peroxisome. Thioesterification of Dodecanedioyl Coenzyme A for Release into Cytosol, encoded by ENSAMEG00000012572. PMID 15007068, 18538142.
- Dodecanedioic Acid [peroxisome] <-> Dodecanedioic Acid [cytosol]. Transport of Dodecanedioic Acid by Diffusion, no gene assigned.
- ATP + CoA + Dodecanedioic Acid -> AMP + PPi + Dodecanedioyl Coenzyme A in the cytosol. Activation of Dodecanedioic Acid, no gene assigned.
- CoA + H2O + NAD+ + O2 + Dodecanedioyl Coenzyme A -> acetyl-CoA + H+ + H2O2 + NADH + Sebacoyl Coenzyme A in the peroxisome. Fatty Acid Beta Oxidation (C12Dc->C10Dc), Peroxisomal, encoded by ACOX1 and HSD17B4 and EHHADH and ACAA1. PMID 15060085, 9827430.
- CoA + H2O + NAD+ + O2 + Sebacoyl Coenzyme A -> acetyl-CoA + H+ + H2O2 + NADH + Suberyl Coenzyme A in the peroxisome. Fatty Acid Beta Oxidation (C10Dc->C8Dc), encoded by ACOX1 and HSD17B4 and EHHADH and ACAA1. PMID 15060085, 9827430.
- CoA + H2O + NAD+ + O2 + Suberyl Coenzyme A -> acetyl-CoA + H+ + H2O2 + NADH + Adipoyl Coenzyme A in the peroxisome. Fatty Acid Beta Oxidation (C8Dc->C6Dc), Peroxisomal, encoded by ACOX1 and HSD17B4 and EHHADH and ACAA1. PMID 15060085, 9827430.
- L-carnitine + Adipoyl Coenzyme A <-> CoA + Adipoyl Carnitine in the peroxisome. Production of Adipoyl Carnitine, encoded by CROT. PMID 15060085, 20560540.
- H2O + Adipoyl Coenzyme A -> CoA + H+ + Adipic Acid in the peroxisome. Thioesterification of Adipoyl Coenzyme A for Release into Cytosol, encoded by ENSAMEG00000012572. PMID 15007068, 18538142.
- Adipic Acid [peroxisome] <-> Adipic Acid [cytosol]. Transport into Cytosol (Diffusion), no gene assigned.
- ATP + CoA + Adipic Acid -> AMP + PPi + Adipoyl Coenzyme A in the cytosol. Activation of Adipic Acid for Formation of Adipoyl Carnitine, no gene assigned.
- CoA + H2O + NAD+ + O2 + Adipoyl Coenzyme A -> acetyl-CoA + H+ + H2O2 + NADH + succinyl-CoA in the peroxisome. Fatty Acid Beta Oxidation (C6Dc->C4Dc), Peroxisomal, encoded by ACOX1 and HSD17B4 and EHHADH and ACAA1. PMID 15060085, 9827430.
- L-carnitine + succinyl-CoA <-> CoA + Succinyl Carnitine in the peroxisome. Production of Succinyl Carnitine, encoded by CROT. PMID 15060085, 20560540.
- H2O + succinyl-CoA -> CoA + H+ + succinate in the peroxisome. Thioesterification of Succinyl Coenzyme A for Release into Cytosol (EC 3.1.2.3), encoded by ENSAMEG00000012572 or ACOT4. PMID 15007068, 18538142.
- H2O + O2 + Adipoyl Coenzyme A -> H2O2 + 3-Hydroxy-Adipoyl Coenzyme A in the peroxisome. Formation of 3-Hydroxy-Adipoyl Coa (EC 1.3.3.6, 4.2.1.17), encoded by (ACOX1 and EHHADH) or (ECH1 and ACOX1). PMID 2739576.
- H2O + 3-Hydroxy-Adipoyl Coenzyme A -> CoA + H+ + 3-Hydroxy-Adipate in the peroxisome. Formation of 3-Hydroxy-Adipate, no gene assigned. PMID 2739576.
- H2O + Suberyl Coenzyme A -> CoA + H+ + Suberic Acid in the peroxisome. Thioesterification of Suberyl Coenzyme A for Release into Cytosol, encoded by ENSAMEG00000012572. PMID 15007068, 18538142.
- Suberic Acid [peroxisome] <-> Suberic Acid [cytosol]. Transport of Suberic Acid into Cytosol (Diffusion), no gene assigned.
- ATP + CoA + Suberic Acid -> AMP + PPi + Suberyl Coenzyme A in the cytosol. Activation of Suberic Acid for Formation of Suberyl Carnitine, no gene assigned.
- L-carnitine + Suberyl Coenzyme A <-> CoA + Suberyl Carnitine in the peroxisome. Production of Suberyl Carnitine, encoded by CROT. PMID 15060085, 20560540.
- H2O + O2 + Suberyl Coenzyme A -> H2O2 + 3-Hydoxy-Suberyl Coenzyme A in the peroxisome. Formation of 3-Hydoxy-Suberyl Coa (EC 1.3.3.6, 4.2.1.17), encoded by (ACOX1 and EHHADH) or (ECH1 and ACOX1).
- H2O + 3-Hydoxy-Suberyl Coenzyme A -> CoA + H+ + 3-Hydoxy-Suberic Acid in the peroxisome. Formation of 3-Hydoxy-Suberic Acid, no gene assigned.
- L-carnitine + Sebacoyl Coenzyme A <-> CoA + Sebacoyl Carnitine in the peroxisome. Production of Sebacoyl Carnitine, encoded by CROT. PMID 15060085, 20560540.
- H2O + Sebacoyl Coenzyme A -> CoA + H+ + Sebacicacid in the peroxisome. Thioesterification of Sebacoylcoa for Release into Cytosol, encoded by ENSAMEG00000012572. PMID 15007068, 18538142.
- H2O + O2 + Sebacoyl Coenzyme A -> H2O2 + 3-Hydroxy-Sebacoyl Coenzyme A in the peroxisome. Formation of 3-Hydroxy-Sebacoyl Coa (EC 1.3.3.6, 4.2.1.17), encoded by (ACOX1 and EHHADH) or (ECH1 and ACOX1). PMID 8295400, 14708889, 1444166.
- H2O + 3-Hydroxy-Sebacoyl Coenzyme A -> CoA + H+ + 3-Hydroxy-Sebacic Acid in the peroxisome. Formation of 3-Hydroxy-Sebacic Acid, no gene assigned. PMID 8295400, 14708889, 1444166.
- L-carnitine + Dodecanedioyl Coenzyme A <-> CoA + Dodecanedioyl Carnitine in the peroxisome. Production of Dodecanedioyl Carnitine, encoded by CROT. PMID 15060085, 20560540.
- CoA + FAD + H2O + heptadecanoyl-CoA + NAD+ -> acetyl-CoA + FADH2 + H+ + NADH + pentadecanoyl-CoA in the mitochondria. Fatty Acid Beta Oxidation (C17->C15), Mitochondrial, encoded by HADHA and ACADVL.
- 6 CoA + 6 FAD + 6 H2O + 6 NAD+ + pentadecanoyl-CoA -> 6 acetyl-CoA + 6 FADH2 + 6 H+ + 6 NADH + propanoyl-CoA in the mitochondria. Beta Oxidation of Long Chain Fatty Acid (Odd Chain) (EC 1.3.99.3), encoded by ACADM or ACADS. PMID 2565344.
- CoA + FAD + H2O + NAD+ + pentadecanoyl-CoA -> acetyl-CoA + FADH2 + H+ + NADH + Tridecanoyl Coenzyme A in the mitochondria. Fatty Acid Beta Oxidation (C15->C13), Mitochondrial, encoded by HADHA and ACADVL.
- CoA + FAD + H2O + NAD+ + Tridecanoyl Coenzyme A -> acetyl-CoA + FADH2 + H+ + NADH + Undecanoyl Coenzyme A in the mitochondria. Fatty Acid Beta Oxidation (C13->C11), Mitochondrial, encoded by HADHA and ACADVL.
- CoA + FAD + H2O + NAD+ + Undecanoyl Coenzyme A -> acetyl-CoA + FADH2 + H+ + NADH + Nonanoyl Coenzyme A in the mitochondria. Fatty Acid Beta Oxidation (C11->C9), Mitochondrial, encoded by HADH and ECHS1 and ACADM and ACAA2.
- CoA + FAD + H2O + NAD+ + Nonanoyl Coenzyme A -> acetyl-CoA + FADH2 + H+ + NADH + Heptanoyl Coenzyme A in the mitochondria. Fatty Acid Beta Oxidation (C9->C7), Mitochondrial, encoded by HADH and ECHS1 and ACADM and ACAA2.
- CoA + FAD + H2O + NAD+ + Heptanoyl Coenzyme A -> acetyl-CoA + FADH2 + H+ + NADH + Pentanoyl Coenzyme A in the mitochondria. Fatty Acid Beta Oxidation (C7->C5), Mitochondrial, encoded by HADH and ECHS1 and ACADM and ACAA2.
- CoA + FAD + H2O + NAD+ + Pentanoyl Coenzyme A -> acetyl-CoA + FADH2 + H+ + NADH + propanoyl-CoA in the mitochondria. Fatty Acid Beta Oxidation (C5->C3), Mitochondrial, encoded by HADH and ECHS1 and ACADS and ACAA2.
- (4Z,7Z,10Z,13Z,16Z)-docosapentaenoyl-CoA + FAD -> FADH2 + 2,4,7,10,13,16-Docosahexenoyl Coenzyme A in the mitochondria. Fatty Acid Beta Oxidation (C22:5->C22:6), Mitochondrial, encoded by ACADVL.
- H+ + NADPH + 2,4,7,10,13,16-Docosahexenoyl Coenzyme A -> NADP+ + 3,7,10,13,16-Docosapentenoyl Coenzyme A in the mitochondria. Fatty Acid Beta Oxidation (C22:6->C22:5), Mitochondrial, encoded by DECR1. PMID 7818482.
- 3,7,10,13,16-Docosapentenoyl Coenzyme A -> 2,7,10,13,16-Docosapentenoyl Coenzyme A in the mitochondria. Isomerization (C22:5), Mitochondrial, encoded by ECI1.
- CoA + H2O + NAD+ + 2,7,10,13,16-Docosapentenoyl Coenzyme A -> acetyl-CoA + H+ + NADH + 5,8,11,14-Eicosatetraenoyl Coenzyme A in the mitochondria. Fatty Acid Beta Oxidation (C22:5->C20:4), Mitochondrial, encoded by HADHA. PMID 20195903, 20490924.
- CoA + FAD + H2O + NAD+ + 5,8,11,14-Eicosatetraenoyl Coenzyme A -> acetyl-CoA + FADH2 + H+ + NADH + 3,6,9,12-Octadecatetraenoyl Coenzyme A in the mitochondria. Fatty Acid Beta Oxidation (C20:4->C18:4), Mitochondrial, encoded by HADHA and ACADVL. PMID 20195903, 20490924.
- 3,6,9,12-Octadecatetraenoyl Coenzyme A -> 2,6,9,12-Octadecatetraenoyl Coenzyme A in the mitochondria. Isomerization of (C18:4), Mitochondrial, encoded by ECI1.
- CoA + H2O + NAD+ + 2,6,9,12-Octadecatetraenoyl Coenzyme A -> acetyl-CoA + H+ + NADH + 4,7,10-Hexadecatrienoyl Coenzyme A in the mitochondria. Fatty Acid Beta Oxidation (C18:4->C16:3), Mitochondrial, encoded by HADHA. PMID 20195903, 20490924.
- (4Z,7Z,10Z,13Z,16Z,19Z)-docosahexaenoyl-CoA + FAD -> FADH2 + 2,4,7,10,13,16,19-Docosaheptenoyl Coenzyme A in the mitochondria. Fatty Acid Beta Oxidation (C22:6->C22:7), Mitochondrial, encoded by ACADVL.
- H+ + NADPH + 2,4,7,10,13,16,19-Docosaheptenoyl Coenzyme A -> NADP+ + 3,7,10,13,16,19-Docosahexenoyl Coenzyme A in the mitochondria. Fatty Acid Beta Oxidation (C22:7->C22:6), Mitochondrial, encoded by DECR1. PMID 7818482.
- 3,7,10,13,16,19-Docosahexenoyl Coenzyme A -> 2,7,10,13,16,19-Docosahexenoyl Coenzyme A in the mitochondria. Isomerization (C22:6), Mitochondrial, encoded by ECI1.
- CoA + H2O + NAD+ + 2,7,10,13,16,19-Docosahexenoyl Coenzyme A -> acetyl-CoA + H+ + NADH + 5,8,11,14,17-Eicosapentenoyl Coenzyme A in the mitochondria. Fatty Acid Beta Oxidation (C22:6->C20:5), Mitochondrial, encoded by HADHA and ACADVL. PMID 20195903, 20490924.
- CoA + FAD + H2O + NAD+ + 5,8,11,14,17-Eicosapentenoyl Coenzyme A -> acetyl-CoA + FADH2 + H+ + NADH + 3,6,9,12,15-Octadecapentenoyl Coenzyme A in the mitochondria. Fatty Acid Beta Oxidation (C20:5->C18:5), Mitochondrial, encoded by HADHA and ACADVL. PMID 20195903, 20490924.
- 3,6,9,12,15-Octadecapentenoyl Coenzyme A -> 2,6,9,12,15-Octadecapentenoyl Coenzyme A in the mitochondria. Isomerization (C18:5), Mitochondrial, encoded by ECI1.
- CoA + H2O + NAD+ + 2,6,9,12,15-Octadecapentenoyl Coenzyme A -> acetyl-CoA + H+ + NADH + 4,7,10,13-Hexadecatetraenoyl Coenzyme A in the mitochondria. Fatty Acid Beta Oxidation (C18:5->C16:4), Mitochondrial, encoded by HADHA and ACADVL. PMID 20195903, 20490924.
- H2O + 5,8,11,14,17-Eicosapentenoyl Coenzyme A -> CoA + H+ + 5,8,11,14,17-Eicosapentenoic Acid in the mitochondria. Hydrolysis of 5, 8, 11, 14, 17-Eicosapentenoylcoa to 5, 8, 11, 14, 17-Eicosapentenoic Acid (EC 3.1.2.2), encoded by ACOT7 or ACOT13 or ENSAMEG00000012572 or LOC100478713. PMID 11755680.
- (15Z)-tetracosenoyl-CoA + CoA + H2O + NAD+ + O2 -> acetyl-CoA + H+ + H2O2 + NADH + 13-Docosenoyl Coenzyme A in the peroxisome. Fatty Acid Beta Oxidation (C24:1->C22:1), Peroxisomal, encoded by ACOX1 and HSD17B4 and EHHADH and ACAA1. PMID 20626744.
- CoA + H2O + NAD+ + O2 + 13-Docosenoyl Coenzyme A -> acetyl-CoA + H+ + H2O2 + NADH + 11-Eicosenoyl Coenzyme A in the peroxisome. Fatty Acid Beta Oxidation (C22:1->C20:1), Peroxisomal, encoded by ACOX1 and HSD17B4 and EHHADH and ACAA1. PMID 20626744.
- CoA + H2O + NAD+ + O2 + 11-Eicosenoyl Coenzyme A -> acetyl-CoA + H+ + H2O2 + NADH + 9-Octadecenoyl Coenzyme A in the peroxisome. Fatty Acid Beta Xoidation (C20:1->C18:1), Peroxisomal, encoded by ACOX1 and HSD17B4 and EHHADH and ACAA1. PMID 20626744, 3821403.
- CoA + H2O + NAD+ + O2 + 9-Octadecenoyl Coenzyme A -> acetyl-CoA + H+ + H2O2 + NADH + 7-Hexadecenoyl Coenzyme A in the peroxisome. Fatty Acid Beta Xoidation (C18:1->C16:1), Peroxisomal, encoded by ACOX1 and HSD17B4 and EHHADH and ACAA1. PMID 10709653, 11296696, 11330072, 16766224, 3821403.
- CoA + H2O + NAD+ + O2 + 7-Hexadecenoyl Coenzyme A -> acetyl-CoA + H+ + H2O2 + NADH + 5-Tetradecenoyl Coenzyme A in the peroxisome. Fatty Acid Beta Xoidation (C16:1->C14:1), Peroxisomal, encoded by ACOX1 and HSD17B4 and EHHADH and ACAA1. PMID 10709653, 11296696, 11330072, 16766224.
- CoA + H2O + NAD+ + O2 + 5-Tetradecenoyl Coenzyme A -> (3Z)-dodecenoyl-CoA + acetyl-CoA + H+ + H2O2 + NADH in the peroxisome. Fatty Acid Beta Xoidation (C14:1->C12:1), Peroxisomal, encoded by ACOX1 and HSD17B4 and EHHADH and ACAA1. PMID 10709653, 11296696, 11330072, 16766224.
- 3-methylcrotonyl-CoA + H2O -> 3-Hydroxyisovaleryl Coenzyme A in the mitochondria. Fatty Acid Beta Oxidation (C5->C5Oh), Mitochondrial, no gene assigned.
- 3-Hydroxyisovaleryl Coenzyme A [mitochondria] <-> 3-Hydroxyisovaleryl Coenzyme A [cytosol]. Transport of 3-Hydroxyisovalerylcoa from Mitochondria into the Cytosol, encoded by DBI. PMID 20511713, 11859412, 16908521, 8001684.
- CoA + FAD + H2O + NAD+ + 4,8-Dimethylnonanoyl Coenzyme A -> acetyl-CoA + FADH2 + H+ + NADH + 2,6-Dimethyl Heptanoyl Coenzyme A in the mitochondria. Fatty Acid Beta Oxidation (C9Br->C7Br), Mitochondrial, no gene assigned. PMID 9469587, 9714723, 11591435.
- (6Z,9Z)-octadecadienoyl-CoA + CoA + FAD + H2O + NAD+ -> acetyl-CoA + FADH2 + H+ + NADH + Trans7,10-Hexadecadienoyl Coenzyme A in the mitochondria. Fatty Acid Beta Oxidation Trans (C18:2->C16:2), Mitochondrial, encoded by HADHA and ACADVL. PMID 20195903, 20490924.
- FAD + H2O + Trans7,10-Hexadecadienoyl Coenzyme A -> FADH2 + 3-Hydroxy Trans7,10-Hexadecadienoyl Coenzyme A in the mitochondria. Fatty Acid Beta Oxidation (C16:2->C16:2Oh), Mitochondrial, encoded by HADHA and ACADVL. PMID 21281499.
- 3-Hydroxy Trans7,10-Hexadecadienoyl Coenzyme A [mitochondria] <-> 3-Hydroxy Trans7,10-Hexadecadienoyl Coenzyme A [cytosol]. Transport of 3-Hydroxy Trans7, 10-Hexadecadienoylcoa from Mitochondria into Cytosol, encoded by DBI. PMID 20511713, 11859412, 16908521, 8001684.
- CoA + FAD + H2O + NAD+ + Trans7,10-Hexadecadienoyl Coenzyme A -> acetyl-CoA + FADH2 + H+ + NADH + Trans5,8Tetradecadienoyl Coenzyme A in the mitochondria. Fatty Acid Beta Oxidation Trans (C16:2->C14:2), Mitochondrial, encoded by HADHA and ACADVL. PMID 20195903, 20490924.
- FAD + H2O + Trans5,8Tetradecadienoyl Coenzyme A -> FADH2 + 3-Hydroxy Trans5,8Tetradecadienoyl Coenzyme A in the mitochondria. Fatty Acid Beta Oxidation (C14:2->C14:2Oh), Mitochondrial, encoded by HADHA and ACADVL. PMID 21281499.
- 3-Hydroxy Trans5,8Tetradecadienoyl Coenzyme A [mitochondria] <-> 3-Hydroxy Trans5,8Tetradecadienoyl Coenzyme A [cytosol]. Transport of 3-Hydroxytetradeca Dienoyl Coenzyme A from Mitochondria into Cytosol, encoded by DBI. PMID 20511713, 11859412, 16908521, 8001684.
- CoA + FAD + H2O + NAD+ + Trans5,8Tetradecadienoyl Coenzyme A -> acetyl-CoA + FADH2 + H+ + NADH + Trans3,6Dodecadienoyl Coenzyme A in the mitochondria. Fatty Acid Beta Oxidation Trans (C14:2->C12:2), Mitochondrial, encoded by HADHA and ACADVL. PMID 20195903, 20490924.
- Trans3,6Dodecadienoyl Coenzyme A -> Trans2,6Dodecadienoyl Coenzyme A in the mitochondria. Isomerization Trans (C12:2), Mitochondrial, encoded by ECI1.
- CoA + H2O + NAD+ + Trans2,6Dodecadienoyl Coenzyme A -> acetyl-CoA + H+ + NADH + Trans4Decenoyl Coenzyme A in the mitochondria. Fatty Acid Beta Oxidation Trans (C12:2->C10:1), Mitochondrial, encoded by HADH and ECHS1 and ACAA2. PMID 20195903, 20490924.
- FAD + Trans4Decenoyl Coenzyme A -> FADH2 + Cis2Trans4Decadienoyl Coenzyme A in the mitochondria. Fatty Acid Beta Oxidation Trans (C10:1->C10:2), Mitochondrial, encoded by ACADM. PMID 15337167.
- H+ + NADPH + Cis2Trans4Decadienoyl Coenzyme A -> NADP+ + trans-3-decenoyl-CoA in the mitochondria. Fatty Acid Beta Oxidation Trans (C10:2->C10:1), Mitochondrial, encoded by DECR1. PMID 7818482.
- H2O + Trans7,10-Hexadecadienoyl Coenzyme A -> CoA + H+ + 7Z,10Z-Hexadecadienoic Acid in the mitochondria. Hydrolysis of Trans7, 10-Hexadecadienoylcoa to 7Z, 10Z-Hexadecadienoic Acid (EC 3.1.2.2), encoded by ACOT7 or ACOT13 or ENSAMEG00000012572 or LOC100478713. PMID 11755680.
- glutaryl-CoA [mitochondria] <-> glutaryl-CoA [cytosol]. Transport of Glutaryl Coenzyme A from Mitochondria into Cytosol, encoded by DBI. PMID 20511713, 11859412, 16908521, 8001684.
- isovaleryl-CoA [mitochondria] -> isovaleryl-CoA [cytosol]. Transport of Isovaleryl Coenzyme A from Mitochondria into Cytosol, encoded by DBI. PMID 20511713, 11859412, 16908521, 8001684.
- ATP [cytosol] + cis-vaccenic acid [extracellular] + CoA [cytosol] -> AMP [cytosol] + PPi [cytosol] + 11-Octadecenoyl Coenzyme A [cytosol]. Uptake of Vaccenic Acid, encoded by SLC27A6 or SLC27A5 or SLC27A2 or SLC27A1 or SLC27A3 or SLC27A4. PMID 16868315, 17901542, 17495600.
- ATP + CoA + succinate -> AMP + PPi + succinyl-CoA in the cytosol. Activation of Succinate, no gene assigned.
- tetradecenoylcarnitine(5) [cytosol] -> tetradecenoylcarnitine(5) [extracellular]. Transport of Myristoyl Carnitine into Extra Cellular Space, no gene assigned.
- (11Z,14Z)-eicosadienoyl-CoA + H2O -> CoA + H+ + Cis,Cis-11,14-Eicosadienoic Acid in the cytosol. Acylcoa Hydrolase, Cis, Cis-11, 14-Eicosadienoyl Coenzyme A (EC 3.1.2.2), no gene assigned.
- H2O + hexanoyl-CoA <-> CoA + H+ + Hexanoate (N-C6:0) in the cytosol. Acylcoa Hydrolase, Cytosolic (EC 3.1.2.2), no gene assigned.
- H2O + Tetradecadienoyl Coenzyme A -> CoA + H+ + Cia-5,8, Tetradecadienoic Acid in the cytosol. Hydrolysis of Tetradecadienoyl Coenzyme A to Cis-5, 8-Tetradecadienoic Acid (EC 3.1.2.2), no gene assigned.
- H2O + Tetradecenoyl Coenzyme A (N-C14:1) -> (9E)-tetradecenoic acid + CoA + H+ in the cytosol. Hydrolysis of Fatty Acyl Coenzyme A (14:1), encoded by LOC100478713.
- H2O + hexanoyl-CoA -> CoA + H+ + hexanoic acid in the cytosol. Formation of Hexanoic Acid, no gene assigned. PMID 8371066.
- H+ + hexanoic acid + NADPH + O2 -> H2O + NADP+ + 5-Hydroxyhexanoic Acid in the cytosol. Formation of 5-Hydroxy-Hexanoate, no gene assigned. PMID 8371066.
- H+ + NADPH + O2 + octanoic acid -> H2O + NADP+ + 7-Hydroxy-Octanoate in the cytosol. Formation of 7-Hydroxy-Octanoate, no gene assigned. PMID 8799296, 2094705.
- butyryl-CoA + CO2 -> H+ + Ethylmalonyl Coenzyme A in the cytosol. Formation of Ethylmalonyl Coa, no gene assigned. PMID 500826, 8283379, 22133302, 8725270.
- H2O + Ethylmalonyl Coenzyme A -> CoA + H+ + Ethylmalonic Acid in the cytosol. Formation of Ethylmalonic Acid, no gene assigned. PMID 500826, 8283379, 22133302, 8725270.
- Ethylmalonyl Coenzyme A -> Methyl-Succinyl Coenzyme A in the cytosol. Formation of Methyl-Succinyl Coa (EC 1.1.1.27), no gene assigned. PMID 8799296, 2094705.
- H2O + Methyl-Succinyl Coenzyme A -> CoA + H+ + Methyl-Succinate in the cytosol. Formation of Methyl-Succinate, no gene assigned. PMID 8799296, 2094705.
- FAD + heptadecanoyl-CoA -> FADH2 + Trans-Delta-2-Heptadecanoyl Coenzyme A in the mitochondria. Dehydrogenation of Heptadecanoyl Coa (EC 1.3.8.8), encoded by ACADL.
- H2O + Trans-Delta-2-Heptadecanoyl Coenzyme A -> CoA + H+ + Trans-Delta-2-Heptadecanoic Acid in the mitochondria. Hydrolysis of Heptadecenoyl Coa (EC 3.1.2.2), encoded by ACOT7 or ACOT13 or ENSAMEG00000012572 or LOC100478713. PMID 11755680.
- H2O + trans,cis,cis-2,11,14-eicosatrienoyl-CoA -> CoA + H+ + Trans,Cis,Cis-2,11,14-Eicosatrienoic Acid in the cytosol. Hydrolysis of Trans, Cis, Cis-2, 11, 14-Eicosatrienoyl Coenzyme A to Trans, Cis, Cis-2, 11, 14-Eicosatrienoic Acid (EC 3.1.2.2), encoded by ACOT7 or ACOT11 or ACOT13 or LOC100478713. PMID 11755680.
- FADH2 + Electron Transfer Flavoprotein Oxidized -> FAD + Electron Transfer Flavoprotein Reduced in the mitochondria. Electron Transfer Flavoprotein, encoded by ETFA and CLDND2. PMID 3170610, 7601336.
- ubiquinone + Electron Transfer Flavoprotein Reduced -> ubiquinol + Electron Transfer Flavoprotein Oxidized in the mitochondria. Electron Transfer Flavoprotein-Ubiquinone Oxidoreductase (EC 1.5.5.1), encoded by ETFDH. PMID 10444348, 12049629.
- H2O + phytanoyl-CoA -> CoA + H+ + Phytanate in the peroxisome. Peroxisomal Acyl Coenzyme A Thioesterase, encoded by LOC100478713. PMID 10944470.
- ATP + CoA + Phytanate -> AMP + phytanoyl-CoA + PPi in the peroxisome. Fatty Acid Activation (C16Br), Peroxisomal, encoded by SLC27A2. PMID 11591435.
Boundary reactions, extracellular, both ways: Cis,Cis-11,14-Eicosadienoic Acid.

Subsystem: Fatty acid oxidation